Organism: Insolitispirillum peregrinum. Proteins placed by automatic annotation (unreviewed entries).

Sub-pathway: heme A from heme O
Step 1 of 1: heme a synthase (EC 1.17.99.9). Genes: ctaA (SAMN05421779_10896, A0A1N7PVW5)
  Fe(II)-heme o + 2 A + H2O = Fe(II)-heme a + 2 AH2 [RHEA:63388]

Pathway: heme A biosynthesis (porphyrin-containing compound metabolism) in Insolitispirillum peregrinum.
